One subsystem of Path2Models BMID000000140951, a genome-scale metabolic model of Lodderomyces elongisporus (strain ATCC 11503 / CBS 2605 / JCM 1781 / NBRC 1676 / NRRL YB-4239): 1 reaction and 1 gene.
The model assigns no subsystems; reactions are grouped by the KEGG pathway of their KEGG reaction, so a group may be only a fragment of its pathway. Arrows are two-way because the pipeline did not curate directions.

1. sedoheptulose-7-phosphate:D-glyceraldehyde-3-phosphate glycolaldehydetransferase, EC 2.2.1.-, 2.2.1.1
   sedoheptulose 7-phosphate(2-) + 1-deoxy-1-imino-D-erythrose 4-phosphate <=> 3-amino-3-deoxy-D-fructose 6-phosphate + D-ribose 5-phosphate  (intracellular)
   Genes: LELG_00374

Subsystem: Biosynthesis of ansamycins